Pathway: Flagellar assembly - Moraxella nasovis
KEGG pathway mns02040
Organism: Moraxella nasovis (Prokaryotes > Bacteria > other Gammaproteobacteria > Moraxella)
Projected from a reference pathway through KEGG orthologs, so not all of it need apply to this organism.
Class: Cellular Processes > Cell motility

Genes
LU293_05440: transporter substrate-binding domain-containing protein [K02424]
rpoD (LU293_01400): RNA polymerase sigma factor RpoD [K03086]
